Pathway: Starch and sucrose metabolism - Mucilaginibacter xinganensis
KEGG pathway muc00500
Organism: Mucilaginibacter xinganensis (Prokaryotes > Bacteria > Bacteroidota > Mucilaginibacter)
The steps and any description are KEGG's general ones. This genome's genes are matched to them by orthology.
Class: Metabolism > Carbohydrate metabolism

Glycogen biosynthesis, glucose-1P => glycogen/starch (module M00854, complete in this genome)
(1) D-Glucose 1-phosphate => UDP-glucose. Reaction R00289. No gene is listed for this step.
(2) UDP-glucose => Amylose. UDP-glucose + Amylose <=> UDP + Amylose (R00292, EC 2.4.1.11). Catalysed by glycogen synthase: MuYL_3281, MuYL_3302.
(3) From the substrate of step 1: D-Glucose 1-phosphate => ADP-glucose. ATP + D-Glucose 1-phosphate <=> Diphosphate + ADP-glucose (R00948, EC 2.7.7.27). Catalysed by glucose-1-phosphate adenylyltransferase: MuYL_0836.
(4) ADP-glucose => Amylose. ADP-glucose + Amylose <=> ADP + Amylose (R02421, EC 2.4.1.21). Catalysed by starch synthase: MuYL_0773, MuYL_0835.
(5) Amylose <=> Starch (R02110, EC 2.4.1.18). Catalysed by 1,4-alpha-glucan branching enzyme: MuYL_3690, MuYL_3785.

Trehalose biosynthesis, D-glucose-1P => trehalose (module M00565, partly present)
(1) D-Glucose 1-phosphate => ADP-glucose. Reaction R00948 (MuYL_0836), as in step 3 of module M00854.
(2) ADP-glucose => Amylose. Reaction R02421 (MuYL_0773, MuYL_0835), as in step 4 of module M00854.
(3) Amylose => Starch. Reaction R02110 (MuYL_3690, MuYL_3785), as in step 5 of module M00854.
(4) Starch => Maltodextrin. Starch + n H2O <=> (n+1) Maltodextrin (R11261, EC 3.2.1.68). Catalysed by isoamylase: MuYL_1461.
(5) Maltodextrin <=> 1-alpha-D-[(1->4)-alpha-D-Glucosyl](n-1)-alpha-D-glucopyranoside. Reaction R01824. No gene is listed for this step.
(6) 1-alpha-D-[(1->4)-alpha-D-Glucosyl](n-1)-alpha-D-glucopyranoside => alpha,alpha-Trehalose. 1-alpha-D-[(1->4)-alpha-D-Glucosyl](n-1)-alpha-D-glucopyranoside + H2O <=> alpha,alpha-Trehalose + Maltodextrin (R11256, EC 3.2.1.141). Catalysed by maltooligosyltrehalose trehalohydrolase: MuYL_1462.

Glycogen degradation, glycogen => glucose-6P (module M00855, partly present)
(1) Starch => D-Glucose 1-phosphate. Starch + Orthophosphate <=> Amylose + D-Glucose 1-phosphate (R02111, EC 2.4.1.1). Catalysed by glycogen phosphorylase: MuYL_3674.
(2) D-Glucose 1-phosphate <=> D-Glucose 6-phosphate (R08639, EC 5.4.2.2). Catalysed by phosphoglucomutase: MuYL_1484.

Further reactions
  D-Glucose => D-Glucose 6-phosphate. ATP + D-Glucose <=> ADP + D-Glucose 6-phosphate (R00299, EC 2.7.1.2). Catalysed by glucokinase: MuYL_2353.
  alpha,alpha-Trehalose => D-Glucose. alpha,alpha-Trehalose + H2O <=> 2 D-Glucose (R00010, EC 3.2.1.28). Catalysed by alpha,alpha-trehalase: MuYL_0661.
  beta-D-Glucose 1-phosphate <=> D-Glucose 6-phosphate (R11310, EC 5.4.2.6). Catalysed by beta-phosphoglucomutase: MuYL_3695.
  D-Glucose 6-phosphate <=> D-Fructose 6-phosphate (R00771, EC 5.3.1.9). Catalysed by glucose-6-phosphate isomerase: MuYL_0568.
  UDP-glucose + D-Glucose 6-phosphate => alpha,alpha'-Trehalose 6-phosphate. UDP-glucose + alpha-D-Glucose 6-phosphate <=> UDP + alpha,alpha'-Trehalose 6-phosphate (R02737, EC 2.4.1.15). Catalysed by trehalose 6-phosphate synthase/phosphatase: MuYL_2743.
  alpha,alpha'-Trehalose 6-phosphate => alpha,alpha-Trehalose. alpha,alpha'-Trehalose 6-phosphate + H2O <=> alpha,alpha-Trehalose + Orthophosphate (R02778, EC 3.1.3.12). Catalysed by trehalose 6-phosphate synthase/phosphatase: MuYL_2743.
  Cellobiose => D-Glucose. Cellobiose + H2O <=> 2 D-Glucose (R00306, EC 3.2.1.21). Catalysed by beta-glucosidase: MuYL_1657, MuYL_0170, MuYL_1115, MuYL_1145, MuYL_1205, MuYL_2817, MuYL_3725; beta-glucosidase: MuYL_2206.
  Cellulose => Cellodextrin. Cellulose + H2O <=> Cellulose + Cellodextrin (R11307, EC 3.2.1.4). Catalysed by endoglucanase: MuYL_2957, MuYL_0314, MuYL_4092.
  Cellodextrin => Cellobiose + D-Glucose. Cellodextrin + (n-2) H2O <=> (n-2) D-Glucose + Cellobiose (R02887, EC 3.2.1.21). Catalysed by beta-glucosidase: MuYL_1657, MuYL_0170, MuYL_1115, MuYL_1145, MuYL_1205, MuYL_2817, MuYL_3725; beta-glucosidase: MuYL_2206.
  Cellodextrin <=> Cellobiose (R11308, EC 3.2.1.4). Catalysed by endoglucanase: MuYL_2957, MuYL_0314, MuYL_4092.
  Maltose => D-Glucose. Maltose + H2O <=> 2 D-Glucose (R00028, EC 3.2.1.20). Catalysed by alpha-glucosidase: MuYL_1021, MuYL_0711, MuYL_3691, MuYL_3752, MuYL_4066.
  Maltose => D-Glucose + beta-D-Glucose 1-phosphate. Maltose + Orthophosphate <=> D-Glucose + beta-D-Glucose 1-phosphate (R01555, EC 2.4.1.8). Catalysed by maltose phosphorylase: MuYL_3694.
  Sucrose => D-Glucose + D-Fructose. Sucrose + H2O <=> D-Fructose + D-Glucose (R00801, EC 3.2.1.20). Catalysed by alpha-glucosidase: MuYL_1021, MuYL_0711, MuYL_3691, MuYL_3752, MuYL_4066.
  D-Fructose => D-Fructose 6-phosphate. ATP + D-Fructose <=> ADP + D-Fructose 6-phosphate (R00760, EC 2.7.1.4). Catalysed by fructokinase: MuYL_0913.
  beta-D-Glucoside => D-Glucose. beta-D-Glucoside + H2O <=> D-Glucose + ROH (R03527, EC 3.2.1.21). Catalysed by beta-glucosidase: MuYL_1657, MuYL_0170, MuYL_1115, MuYL_1145, MuYL_1205, MuYL_2817, MuYL_3725; beta-glucosidase: MuYL_2206.

Compounds on the reference map, across all species
UDP-glucose; D-Glucose; D-Fructose 6-phosphate; Sucrose; D-Glucose 6-phosphate; D-Fructose; D-Glucose 1-phosphate; Cellobiose; Maltose; Isomaltose; Starch; Dextran; GDP-glucose; ADP-glucose; CDP-glucose; beta-D-Glucose 1-phosphate; alpha,alpha'-Trehalose 6-phosphate; Amylose; Dextrin; Cellulose; beta-D-Glucoside; 1,3-beta-D-Glucan; Cyclomaltodextrin; alpha,alpha-Trehalose; alpha-D-Glucose 1,6-bisphosphate; Levanbiose; Cellodextrin; Maltodextrin; Sucrose 6'-phosphate; Maltose 6'-phosphate; (2,1-beta-D-Fructosyl)n; 6-Phospho-beta-D-glucosyl-(1,4)-D-glucose; 3-Ketosucrose; Levan; 1-alpha-D-[(1->4)-alpha-D-Glucosyl](n-1)-alpha-D-glucopyranoside; Sucrose 6-phosphate; alpha-Maltose 1-phosphate

Modules complete in this genome
  Glycogen biosynthesis, glucose-1P => glycogen/starch (M00854)

Related pathways
  Glycolysis / Gluconeogenesis; Amino sugar and nucleotide sugar metabolism
